Glutamicibacter_sp__S1_bc1__testmultiplegenomes_RAST_fbamodel_SEED_model (TheMEMOLab/SalmonMicrobialGenomeAtlas_SMGA): Alanine, aspartate and glutamate metabolism
Organism: Glutamicibacter sp.
17 reactions and 30 genes.
The model file names no subsystems; reactions are grouped by the subsystem or pathway that their identifiers have in BiGG, VMH, KEGG or MetaCyc, so a group may be only a fragment of its pathway.

- H2O + O2 + L-Aspartate -> NH3 + H2O2 + Oxaloacetate in the cytosol_0. L-Aspartic acid:oxygen oxidoreductase (deaminating) (EC 1.4.3.16, 1.4.3.2), encoded by Glutamicibacter_sp._S1_bc1__testmultiplegenomes.RAST.CDS.3460.
- 2-Oxoglutarate + L-Aspartate <-> L-Glutamate + Oxaloacetate in the cytosol_0. L-Aspartate:2-oxoglutarate aminotransferase (EC 2.6.1.1), encoded by (Glutamicibacter_sp._S1_bc1__testmultiplegenomes.RAST.CDS.254 or Glutamicibacter_sp._S1_bc1__testmultiplegenomes.RAST.CDS.1348) or (Glutamicibacter_sp._S1_bc1__testmultiplegenomes.RAST.CDS.3752 or Glutamicibacter_sp._S1_bc1__testmultiplegenomes.RAST.CDS.801 or Glutamicibacter_sp._S1_bc1__testmultiplegenomes.RAST.CDS.3572).
- 2-Oxoglutarate + L-Alanine <-> Pyruvate + L-Glutamate in the cytosol_0. L-Alanine:2-oxoglutarate aminotransferase (EC 2.6.1.2), encoded by Glutamicibacter_sp._S1_bc1__testmultiplegenomes.RAST.CDS.686.
- L-Alanine + Glyoxalate <-> Pyruvate + Glycine in the cytosol_0. L-Alanine:glyoxylate aminotransferase (EC 2.6.1.44), encoded by Glutamicibacter_sp._S1_bc1__testmultiplegenomes.RAST.CDS.3110.
- L-Glutamine + D-fructose-6-phosphate <-> L-Glutamate + D-Glucosamine phosphate in the cytosol_0. L glutamine D fructose 6 phosphate isomerase deaminating (EC 2.6.1.16), encoded by Glutamicibacter_sp._S1_bc1__testmultiplegenomes.RAST.CDS.740.
- H2O + NAD + L-Glutamate <-> NADH + NH3 + 2-Oxoglutarate + H+ in the cytosol_0. L-Glutamate:NAD+ oxidoreductase (deaminating) (EC 1.4.1.2, 1.4.1.3, 1.4.1.4), encoded by Glutamicibacter_sp._S1_bc1__testmultiplegenomes.RAST.CDS.536.
- 2-Oxoglutarate + GABA <-> L-Glutamate + 4-Oxobutanoate in the cytosol_0. 4-Aminobutanoate:2-oxoglutarate aminotransferase (EC 2.6.1.19), encoded by Glutamicibacter_sp._S1_bc1__testmultiplegenomes.RAST.CDS.2574 or Glutamicibacter_sp._S1_bc1__testmultiplegenomes.RAST.CDS.842.
- ATP + NH3 + L-Glutamate -> ADP + Phosphate + L-Glutamine + H+ in the cytosol_0. L-Glutamate:ammonia ligase (ADP-forming) (EC 6.3.1.2), encoded by Glutamicibacter_sp._S1_bc1__testmultiplegenomes.RAST.CDS.502 or Glutamicibacter_sp._S1_bc1__testmultiplegenomes.RAST.CDS.498 or Glutamicibacter_sp._S1_bc1__testmultiplegenomes.RAST.CDS.497.
- H2O + L-Glutamine -> NH3 + L-Glutamate in the cytosol_0. L-Glutamine amidohydrolase (EC 3.5.1.2, 3.5.1.38, 6.3.5.4), encoded by (Glutamicibacter_sp._S1_bc1__testmultiplegenomes.RAST.CDS.1662 or Glutamicibacter_sp._S1_bc1__testmultiplegenomes.RAST.CDS.1432) or Glutamicibacter_sp._S1_bc1__testmultiplegenomes.RAST.CDS.70 or Glutamicibacter_sp._S1_bc1__testmultiplegenomes.RAST.CDS.71.
- H2O + NADP + L-Glutamate <-> NADPH + NH3 + 2-Oxoglutarate + H+ in the cytosol_0. L-Glutamate:NADP+ oxidoreductase (deaminating) (EC 1.4.1.3, 1.4.1.4), encoded by (Glutamicibacter_sp._S1_bc1__testmultiplegenomes.RAST.CDS.3536 or Glutamicibacter_sp._S1_bc1__testmultiplegenomes.RAST.CDS.401) or Glutamicibacter_sp._S1_bc1__testmultiplegenomes.RAST.CDS.400 or Glutamicibacter_sp._S1_bc1__testmultiplegenomes.RAST.CDS.904.
- NADP + 2 L-Glutamate <-> NADPH + 2-Oxoglutarate + L-Glutamine + H+ in the cytosol_0. L-Glutamate:NADP+ oxidoreductase (transaminating) (EC 1.4.1.13), encoded by Glutamicibacter_sp._S1_bc1__testmultiplegenomes.RAST.CDS.400 and (Glutamicibacter_sp._S1_bc1__testmultiplegenomes.RAST.CDS.3536 or Glutamicibacter_sp._S1_bc1__testmultiplegenomes.RAST.CDS.401).
- 2 H2O + NADP + 1-Pyrroline-5-carboxylate <-> NADPH + L-Glutamate + H+ in the cytosol_0. S 1 pyrroline 5 carboxylate NADP plus oxidoreductase (EC 1.5.1.12), encoded by Glutamicibacter_sp._S1_bc1__testmultiplegenomes.RAST.CDS.1127.
- H2O + NAD + 4-Oxobutanoate -> NADH + Succinate + 2 H+ in the cytosol_0. Succinate-semialdehyde:NAD+ oxidoreductase (EC 1.2.1.16, 1.2.1.24), encoded by Glutamicibacter_sp._S1_bc1__testmultiplegenomes.RAST.CDS.1534 or Glutamicibacter_sp._S1_bc1__testmultiplegenomes.RAST.CDS.1091.
- H2O + 2 ATP + CO2 + NH3 -> 2 ADP + Phosphate + 3 H+ + Carbamoylphosphate in the cytosol_0. Carbon dioxide ammonia ligase ADP forming carbamate phosphorylating (EC 6.3.4.16, 6.3.4.16-), encoded by Glutamicibacter_sp._S1_bc1__testmultiplegenomes.RAST.CDS.3253.
- ATP + L-Aspartate + Citrulline -> PPi + AMP + 2 H+ + L-Argininosuccinate in the cytosol_0. L-Citrulline:L-aspartate ligase (AMP-forming) (EC 6.3.4.5), encoded by Glutamicibacter_sp._S1_bc1__testmultiplegenomes.RAST.CDS.449.
- L-Argininosuccinate <-> L-Arginine + Fumarate in the cytosol_0. 2 Nomega L argininosuccinate arginine lyase fumarate forming (EC 4.3.2.1), encoded by Glutamicibacter_sp._S1_bc1__testmultiplegenomes.RAST.CDS.3240.
- L-Aspartate -> NH3 + Fumarate in the cytosol_0. L-Aspartate ammonia-lyase (EC 3.5.1.38, 4.3.1.1), encoded by Glutamicibacter_sp._S1_bc1__testmultiplegenomes.RAST.CDS.1334.

Genes: Glutamicibacter_sp._S1_bc1__testmultiplegenomes.RAST.CDS.3460, Glutamicibacter_sp._S1_bc1__testmultiplegenomes.RAST.CDS.686, Glutamicibacter_sp._S1_bc1__testmultiplegenomes.RAST.CDS.3240, Glutamicibacter_sp._S1_bc1__testmultiplegenomes.RAST.CDS.3110, Glutamicibacter_sp._S1_bc1__testmultiplegenomes.RAST.CDS.740, Glutamicibacter_sp._S1_bc1__testmultiplegenomes.RAST.CDS.536, Glutamicibacter_sp._S1_bc1__testmultiplegenomes.RAST.CDS.2574, Glutamicibacter_sp._S1_bc1__testmultiplegenomes.RAST.CDS.842, Glutamicibacter_sp._S1_bc1__testmultiplegenomes.RAST.CDS.1534, Glutamicibacter_sp._S1_bc1__testmultiplegenomes.RAST.CDS.1091, Glutamicibacter_sp._S1_bc1__testmultiplegenomes.RAST.CDS.502, Glutamicibacter_sp._S1_bc1__testmultiplegenomes.RAST.CDS.498, Glutamicibacter_sp._S1_bc1__testmultiplegenomes.RAST.CDS.497, Glutamicibacter_sp._S1_bc1__testmultiplegenomes.RAST.CDS.3253, Glutamicibacter_sp._S1_bc1__testmultiplegenomes.RAST.CDS.1662, Glutamicibacter_sp._S1_bc1__testmultiplegenomes.RAST.CDS.1432, Glutamicibacter_sp._S1_bc1__testmultiplegenomes.RAST.CDS.70, Glutamicibacter_sp._S1_bc1__testmultiplegenomes.RAST.CDS.71, Glutamicibacter_sp._S1_bc1__testmultiplegenomes.RAST.CDS.3536, Glutamicibacter_sp._S1_bc1__testmultiplegenomes.RAST.CDS.401, Glutamicibacter_sp._S1_bc1__testmultiplegenomes.RAST.CDS.400, Glutamicibacter_sp._S1_bc1__testmultiplegenomes.RAST.CDS.904, Glutamicibacter_sp._S1_bc1__testmultiplegenomes.RAST.CDS.254, Glutamicibacter_sp._S1_bc1__testmultiplegenomes.RAST.CDS.1348, Glutamicibacter_sp._S1_bc1__testmultiplegenomes.RAST.CDS.3752, Glutamicibacter_sp._S1_bc1__testmultiplegenomes.RAST.CDS.801, Glutamicibacter_sp._S1_bc1__testmultiplegenomes.RAST.CDS.3572, Glutamicibacter_sp._S1_bc1__testmultiplegenomes.RAST.CDS.449, Glutamicibacter_sp._S1_bc1__testmultiplegenomes.RAST.CDS.1334, Glutamicibacter_sp._S1_bc1__testmultiplegenomes.RAST.CDS.1127